Organism: Beta vulgaris
Source: MapMan bin assignment (PLAZA 5.0)

Genes assigned to this bin (2):
- EL10Ac6g13084
- EL10Ac4g10357

MapMan bin: Protein modification > phosphorylation > protein serine/threonine phosphatase superfamily > PPP Fe-Zn-dependent phosphatase families > PP2A-class  phosphatase complexes > catalytic component C
Identifier: 18.4.25.1.2.5
Parent bin: Protein modification > phosphorylation > protein serine/threonine phosphatase superfamily > PPP Fe-Zn-dependent phosphatase families > PP2A-class  phosphatase complexes
